LPS O-antigen biosynthesis in Vibrio ziniensis

Class: Bacterial outer membrane biogenesis. Proteins placed by automatic annotation (unreviewed entries).

Member: dTDP-4-dehydrorhamnose reductase (EC 1.1.1.133). Genes: rfbD (G5S32_13935, A0A6G7CLH4), G5S32_14060 (A0A6G7CLL7)
  dTDP-beta-L-rhamnose + NADP(+) = dTDP-4-dehydro-beta-L-rhamnose + NADPH + H(+) [RHEA:21796]
Member: UDP-N-acetylglucosamine--undecaprenyl-phosphate N-acetylglucosaminephosphotransferase (EC 2.7.8.33). Genes: wecA (G5S32_13870, A0A6G7CLK9)
  di-trans,octa-cis-undecaprenyl phosphate + UDP-N-acetyl-alpha-D-glucosamine = N-acetyl-alpha-D-glucosaminyl-di-trans,octa-cis-undecaprenyl diphosphate + UMP [RHEA:28090]
